Membrane Metabolism in Marinactinospora thermotolerans DSM 45154
Subsystem of EMBL GEMs Marinactinospora thermotolerans DSM 45154, a genome-scale metabolic model of Marinactinospora thermotolerans DSM 45154. It holds 12 reactions and 3 genes.
The model file names no subsystems; reactions are grouped by the subsystem or pathway that their identifiers have in BiGG, VMH, KEGG or MetaCyc, so a group may be only a fragment of its pathway.

1. FASm220
   3 H+ + (S)-Methylmalonyl-CoA + 2 NADPH + Arachidic acid -> CO2 + CoA + H2O + 2 NADP+ + Methyl behenic acid  (cytosol)
   Genes: WP_078763678.1

2. FASm240
   3 H+ + (S)-Methylmalonyl-CoA + 2 NADPH + Methyl behenic acid -> CO2 + CoA + H2O + 2 NADP+ + Dimethyl lignoceric acid  (cytosol)
   Genes: WP_078763678.1

3. FASm260
   3 H+ + (S)-Methylmalonyl-CoA + 2 NADPH + Dimethyl lignoceric acid -> CO2 + CoA + H2O + 2 NADP+ + Tri-methyl hexacosanoate  (cytosol)
   Genes: WP_078763678.1

4. FASm280
   3 H+ + (S)-Methylmalonyl-CoA + 2 NADPH + Tri-methyl hexacosanoate -> CO2 + CoA + H2O + 2 NADP+ + Tetra-methyl octacosanoate  (cytosol)
   Genes: WP_078763678.1

5. PDIMAS
   2 H+ + 2 Tetra-methyl octacosanoate + Phthiocerol A -> 2 H2O + Phthiocerol dimycocerosate A (Mtb)  (cytosol)

6. ARACHTA
   Acyl carrier protein + Arachidyl coenzyme A <-> CoA + Eicosanoyl-ACP (n-C20:0)  (cytosol)

7. PREPTHS
   14 H+ + 2 Malonyl-CoA + 2 (S)-Methylmalonyl-CoA + 10 NADPH + Eicosanoyl-ACP (n-C20:0) -> 2 CO2 + 4 CoA + 5 H2O + 10 NADP+ + Phthiocerol precursor bound ACP  (cytosol)

8. PREPHACPH
   H2O + Phthiocerol precursor bound ACP -> Acyl carrier protein + H+ + Phthiocerol precursor  (cytosol)
   Genes: WP_078760263.1

9. PREPTTA
   Acyl carrier protein + Phthiocerol precursor bound coenzyme A <-> CoA + Phthiocerol precursor bound ACP  (cytosol)

10. FACOALPREPH
   ATP + CoA + Phthiocerol precursor -> AMP + Diphosphate + Phthiocerol precursor bound coenzyme A  (cytosol)
   Genes: WP_078759854.1

11. PHTHDLS
   H+ + Phthiocerol precursor -> CO2 + Phthiodolone  (cytosol)

12. PHTHS
   S-Adenosyl-L-methionine + NADPH + Phthiodolone -> S-Adenosyl-L-homocysteine + NADP+ + Phthiocerol A  (cytosol)

Genes: WP_078759854.1, WP_078763678.1, WP_078760263.1